superpathway of phospholipid biosynthesis I (bacteria) in Penicillium digitatum
Subsystem of Pdigitatum (Penicillium-GEMs), a genome-scale metabolic model of Penicillium digitatum. It holds 5 reactions and 5 genes.
The model file names no subsystems; reactions are grouped by the subsystem or pathway that their identifiers have in BiGG, VMH, KEGG or MetaCyc, so a group may be only a fragment of its pathway.

1. no name PHOSPHASERDECARB-ENZRXN
   H+ + a 3-O-sn-phosphatidyl-L-serine -> an L-1-phosphatidylethanolamine + CO2  (CCO-CYTOSOL)
   Genes: 1452 or 5187

2. no name ENZRXN0-6620
   a 1-acyl-sn-glycerol 3-phosphate + an acyl-[acyl-carrier protein] -> a holo-[acyl-carrier protein] + a 1,2-diacyl-sn-glycerol 3-phosphate  (CCO-CYTOSOL)
   Genes: 3068

3. no name ENZRXN66-2437
   a 1,2-diacyl-sn-glycerol 3-phosphate + H+ + CTP -> diphosphate + a CDP-diacylglycerol  (CCO-CYTOSOL)
   Genes: 3287

4. no name ENZRXN-1807
   a CDP-diacylglycerol + sn-glycerol 3-phosphate -> 1-(3-sn-phosphatidyl)-sn-glycerol 3-phosphate + H+ + CMP  (CCO-CYTOSOL)
   Genes: 4758

5. no name PGPPHOSPHAB-ENZRXN
   H2O + 1-(3-sn-phosphatidyl)-sn-glycerol 3-phosphate -> phosphate + an L-1-phosphatidyl-sn-glycerol  (CCO-CYTOSOL)